External stimuli response > light > UV-A/blue light > phototropin-mediated photoperception > phototropin signalling factor (PKS)
Aegilops tauschii, MapMan bin assignment (PLAZA 5.0)

Identifier: 26.1.2.2.3
Parent bin: External stimuli response > light > UV-A/blue light > phototropin-mediated photoperception

Genes assigned to this bin (2):
- AET1Gv20474000
- AET4Gv20708900
